One subsystem of 225915.5 (emmamglass/ProbioticsAndWomensHealth), a genome-scale metabolic model of Paenibacillus timonensis: 13 reactions and 15 genes.
The model file names no subsystems; reactions are grouped by the subsystem or pathway that their identifiers have in BiGG, VMH, KEGG or MetaCyc, so a group may be only a fragment of its pathway.
Gene identifiers with a prefix, such as bbe:BBR47_08010, appear to be sequence matches in KEGG and can belong to other species.

- S-(Hydroxymethyl)glutathione + NAD <-> S-Formylglutathione + NADH + H+ in the cytosol. RXN-2962 (EC 1.-.-.-, 1.1.1.284), encoded by bbe:BBR47_08010.
- 7,8-didemethyl-8-hydroxy-5-deazariboflavin + lactyl-(2)-diphospho-(5')-guanosine -> 10-[(2S,3S,4R)-5-{[(1S)-1-carboxylatoethyl phosphonato]oxy}-2,3,4-trihydroxypentyl]-8-hydroxy- 2,4-dioxo-2H,3H,4H,10H-pyrimido[4,5-b]quinolin-3-ide + H+ + GMP in the cytosol. (2S)-Lactyl-2-Diphospho-5'-Guanosine:7,8-Didemethyl-8-Hydroxy-5-Deazariboflavin Lactylphosphotransferase (EC 2.7.8.28), encoded by gah:GAH_01892.
- L-Glutamate + GTP + 10-[(2S,3S,4R)-5-{[(1S)-1-carboxylatoethyl phosphonato]oxy}-2,3,4-trihydroxypentyl]-8-hydroxy- 2,4-dioxo-2H,3H,4H,10H-pyrimido[4,5-b]quinolin-3-ide -> Coenzyme F420-1 + Phosphate + GDP + H+ in the cytosol. L-glutamate:coenzyme F420-0 ligase (GDP-forming) (EC 6.3.2.31), encoded by rxy:Rxyl_0973 or pud:G9Q38_02375.
- Coenzyme F420-1 + L-Glutamate + GTP -> Coenzyme F420 + Phosphate + GDP + H+ in the cytosol. L-glutamate:coenzyme F420-1 ligase (GDP-forming) (EC 6.3.2.34), encoded by rxy:Rxyl_0973 or pud:G9Q38_02375.
- ATP + L-Glutamate + Coenzyme F420 -> 5-O-({[(2S)-1-{[(1S)-1-carboxylato-4-{[(1S)-1-carboxylato-4-{[(1S)-1,3-dicarboxylatopropyl]amino}-4-oxobutyl]amino}-4-oxobutyl]amino}-1-oxopropan-2-yl]oxy}phosphinato)-1-deoxy-1-(8-hydroxy-2,4-dioxo-2H-pyrimido[4,5-b]quinolin-3-id-10(4H)-yl)-D-ribitol + ADP + Phosphate + H+ in the cytosol. L-glutamate:coenzyme gamma-F420-2 (ADP-forming) (EC 6.3.2.32), encoded by mzh:Mzhil_0669.
- D-arabino-6-Phospho-hex-3-ulose <-> D-fructose-6-phosphate in the cytosol. D-Arabino-Hex-3-Ulose-6-Phosphate Isomerase (EC 5.3.1.27), encoded by pnp:IJ22_02600.
- ATP + D-fructose-6-phosphate <-> ADP + H+ + D-fructose-1,6-bisphosphate in the cytosol. Phosphofructokinase (EC 2.7.1.11), encoded by plut:EI981_19355.
- Glycerone-phosphate + Glyceraldehyde3-phosphate <-> D-fructose-1,6-bisphosphate in the cytosol. Fructose-Bisphosphate Aldolase, Putative (EC 4.1.2.13), encoded by pgm:PGRAT_00600.
- H4MPT + L-Serine <-> 5,10-Methylenetetrahydromethanopterin + H2O + Glycine in the cytosol. 5,10-methylenetetrahydromethanopterin:glycine hydroxymethyltransferase (EC 2.1.2.-, 2.1.2.1), encoded by aji:C0Z10_10315 or plut:EI981_26640 or rgl:CS053_14505.
- Formylmethanofuran + H2O <-> Methanofuran + Formate in the cytosol. rxn07849 (EC 1.2.99.5), encoded by mol:YLM1_0035.
- (2R)-Phosphosulfolactate + H2O -> (2R)-3-Sulfolactate + Phosphate in the cytosol. (R)-2-phospho-3-sulfolactate phosphohydrolase (EC 3.1.3.71), encoded by plen:EIM92_09245.
- CoM-S-S-CoB + Dihydromethanophenazine <-> HTP + Methanophenazine + CoM in the cytosol. Coenzyme B:coenzyme M:methanophenazine oxidoreductase (EC 1.8.98.1), encoded by wfu:AXE80_10510.
- (2R)-Phosphosulfolactate <-> Phosphoenolpyruvate + Sulfite in the cytosol. (2R)-O-phospho-3-sulfolactate sulfo-lyase (EC 4.4.1.19), encoded by pib:BBD41_01685.

Genes: bbe:BBR47_08010, gah:GAH_01892, pnp:IJ22_02600, rxy:Rxyl_0973, pud:G9Q38_02375, aji:C0Z10_10315, plut:EI981_26640, rgl:CS053_14505, mzh:Mzhil_0669, mol:YLM1_0035, plen:EIM92_09245, wfu:AXE80_10510, pib:BBD41_01685, plut:EI981_19355, pgm:PGRAT_00600

Subsystem: Methane metabolism